One subsystem of AGORA2 Streptococcus agalactiae ERR2221321, a genome-scale metabolic model of Streptococcus agalactiae ERR2221321, version 2.01: 7 reactions and 6 genes.

- 6-Phospho-D-galactose ⇌ D-Tagatose 6-phosphate in the cytosol. galactose-6-phosphate isomerase (EC 5.3.1.26), encoded by ERR2221321.contigs.RAST.CDS.1211 or ERR2221321.contigs.RAST.CDS.1212.
- ATP + D-Galactose → ADP + D-galactopyranose 1-phosphate + proton in the cytosol. Galactokinase (EC 2.7.1.6), no gene assigned.
- D-galactopyranose 1-phosphate + proton + UTP ⇌ Diphosphate + UDP-D-galactose(2-) in the cytosol. Galactose-1-Phosphate Uridylyltransferase (EC 2.7.7.10, 2.7.7.64), encoded by ERR2221321.contigs.RAST.CDS.1334.
- UDPglucose ⇌ UDP-D-galactose(2-) in the cytosol. UDPglucose 4-Epimerase (EC 5.1.3.2), encoded by ERR2221321.contigs.RAST.CDS.1219.
- D-galactopyranose 1-phosphate + UDPglucose ⇌ D-Glucose 1-phosphate + UDP-D-galactose(2-) in the cytosol. UDPglucose-Hexose-1-Phosphate Uridylyltransferase (EC 2.7.7.12), no gene assigned.
- D-Glucose 1-phosphate + proton + UTP ⇌ Diphosphate + UDPglucose in the cytosol. UTP-Glucose-1-Phosphate Uridylyltransferase (EC 2.7.7.9), encoded by ERR2221321.contigs.RAST.CDS.949.
- D-Tagatose 1,6-biphosphate ⇌ Dihydroxyacetone phosphate + Glyceraldehyde 3-phosphate in the cytosol. Tagatose-bisphosphate aldolase (EC 4.1.2.40), encoded by ERR2221321.contigs.RAST.CDS.1214.

Genes: ERR2221321.contigs.RAST.CDS.1211, ERR2221321.contigs.RAST.CDS.1212, ERR2221321.contigs.RAST.CDS.1334, ERR2221321.contigs.RAST.CDS.949, ERR2221321.contigs.RAST.CDS.1214, ERR2221321.contigs.RAST.CDS.1219

Subsystem: Galactose metabolism